GDP-alpha-D-mannose biosynthesis in Capronia coronata CBS 617.96

Class: Nucleotide-sugar biosynthesis. Proteins placed by automatic annotation (unreviewed entries).

Sub-pathway: alpha-D-mannose 1-phosphate from D-fructose 6-phosphate
Step 1 of 2: mannose-6-phosphate isomerase (EC 5.3.1.8). Genes: A1O1_03952 (W9YDC8), A1O1_02304 (W9YXC6)
  D-mannose 6-phosphate = D-fructose 6-phosphate [RHEA:12356]
Step 2 of 2: phosphomannomutase (EC 5.4.2.8). Genes: A1O1_01559 (W9YVA7)
  alpha-D-mannose 1-phosphate = D-mannose 6-phosphate [RHEA:11140]

Sub-pathway: GDP-alpha-D-mannose from alpha-D-mannose 1-phosphate (GTP route)
Step 1 of 1: mannose-1-phosphate guanylyltransferase (EC 2.7.7.13). Genes: A1O1_06891 (W9XRT3)
  alpha-D-mannose 1-phosphate + GTP + H(+) = GDP-alpha-D-mannose + diphosphate [RHEA:15229]
